XMP biosynthesis via de novo pathway in Muriicola jejuensis

Class: Purine metabolism. Proteins placed by automatic annotation (unreviewed entries).

Sub-pathway: XMP from IMP
Step 1 of 1: IMP dehydrogenase (EC 1.1.1.205). Genes: guaB (GWK09_09405, A0A6P0UBR5)
  IMP + NAD(+) + H2O = XMP + NADH + H(+) [RHEA:11708]
